Organism: Sus scrofa

Inferred computationally, by protein orthology, from the curated human pathway; names of forms and residue numbers follow that pathway's proteins.

Steps, following the curated links (steps without a link are placed after those that make their inputs), forming a cycle whose starting point here is arbitrary:

Reaction 1: TRAF2,6 ubiquitinates NLRC5
3 ubiquitin [cytosol] + CHUK:IKBKB:NLRC5 [endoplasmic reticulum membrane] -> IKBKB [cytosol] + K63polyUb-NLRC5 [cytosol] + CHUK [cytosol]
Catalysed by: TRAF2, TRAF6 [cytosol], ubiquitin-protein transferase activity (EC 6.3.2.19)
Where:
  ubiquitin = any of RPS27A(1-76), UBA52(1-76), UBC(1-76)
  CHUK:IKBKB:NLRC5 = complex of IKBKB, NLRC5, CHUK
  K63polyUb-NLRC5: with ubiquitinylated lysine at 1178
  TRAF2, TRAF6 = any of TRAF2, TRAF6
PMID: 26620909, 20434986
Leads to: step 2

Reaction 2: USP14 deubiquitinates NLRC5
K63polyUb-NLRC5 + H2O -> NLRC5 + 3 ubiquitin
Compartment: cytosol
Catalysed by: USP14, K63-linked deubiquitinase activity
PMID: 26620909, 20434986
Leads to: step 3

Reaction 3: NLRC5 binds IKBKB and CHUK
IKBKB [cytosol] + NLRC5 [cytosol] + CHUK [cytosol] -> CHUK:IKBKB:NLRC5 [endoplasmic reticulum membrane]
Positive regulators: USP14 [cytosol]
Inhibitors (-): K63polyUb-NLRC5 [cytosol]
PMID: 20610642, 26620909, 20434986, 22473004, 20066092, 30945291
Leads to: step 1

Reaction 4: LRRC14 binds IKBKB and CHUK
LRRC14 + IKBKB + CHUK -> CHUK:IKBKB:LRRC14
Compartment: cytosol
Where:
  CHUK:IKBKB:LRRC14 = complex of LRRC14, IKBKB, CHUK
PMID: 27426725

Reaction 5: USP18 binds IKBKG within IKK complex
USP18 + CHUK:IKBKB:IKBKG -> CHUK:IKBKB:IKBKG:USP18
Compartment: cytosol
Where:
  CHUK:IKBKB:IKBKG = complex of IKBKB, IKBKG, CHUK
  CHUK:IKBKB:IKBKG:USP18 = complex of USP18, CHUK:IKBKB:IKBKG
PMID: 26240016, 23825189

Reaction 6: N4BP1 binds IKBKG
N4BP1 + IKBKG -> IKBKG:N4BP1
Compartment: cytosol
Inhibitors (-): active caspase-8
Where:
  IKBKG:N4BP1 = complex of N4BP1, IKBKG
  active caspase-8 = complex of 2 Caspase-8 dimer
  Caspase-8 dimer = complex of CASP8(217-374), CASP8(385-479)
PMID: 33654074, 32971525

Reaction 7: CASP8 cleaves N4BP1 at D424, D490
2 N4BP1 -> N4BP1(1-424)
Compartment: cytosol
Catalysed by: active caspase-8, cysteine-type peptidase activity (EC 3.4)
PMID: 33654074, 32971525
Follows, from another pathway: Caspase-8 processing within TLR4 complex

Participating genes (14): CASP8, CHUK, IKBKB, IKBKG, LRRC14, N4BP1, NLRC5, RPS27A, TRAF2, TRAF6, UBA52, UBC, USP14, USP18

Name of the pathway: Regulation of NF-kappa B signaling
Reactome R-SSC-9758274

Part of: TAK1-dependent IKK and NF-kappa-B activation

PMID: 22586649, 31024544, 34977871, 34434197, 34269817, 24611065, 30778349, 9865693, 29158945, 32958760, 21094161, 20300203